Target: Ighv3-6
Organism: Mus musculus (translated from human by orthology)
Identifier: P18531
Protein name: Ig heavy chain V region 3-6

Regulation collected from pathway and interaction resources:
- Foxp3 (Forkhead box protein P3) regulates transcription of Ighv3-6 [HTRIdb; PMID 20554955]